A KEGG organism pathway
Organism: Ursus americanus (American black bear) (Eukaryotes > Animals > Mammals > Carnivora)
The steps and any description are KEGG's general ones. This genome's genes are matched to them by orthology.

## Interactions and regulation (reference wiring, genes placed by orthology)
Key: -> activation, -| inhibition, => induced expression, =| repressed expression, --- binding, -+- dissociation, ..> indirect effect, -/- lost interaction, ... state change.
HTT -/- REST
the complex of REST + RCOR1 + SIN3A + HDAC1/HDAC2 =| BDNF
HTT -/- the complex of CLTA group (CLTA, CLTB, CLTC, CLTCL1) + AP2A2 group (AP2A2, AP2A1, AP2B1, AP2M1, AP2S1) + HIP1
HTT -> MAPK10/MAPK9/MAPK8
MAPK10/MAPK9/MAPK8 -| KIF5C group (KIF5C, KIF5B, KIF5A, KLC2, KLC1, KLC4, KLC3) (phosphorylation)
HTT -/- HIP1
the complex of HIP1 + IFT57 + CASP8 -> CASP3
the complex of CREB1 group (CREB1, CREB3, CREB3L4, CREB3L2, CREB3L3, CREB3L1, CREB5) + HTT + TAF4B/TAF4 -/- PPARGC1A
PPARGC1A -/- TFAM; NRF1; SOD1; SOD2; GPX1 group (GPX1, GPX8, GPX7, GPX5, GPX6, GPX2, GPX3)
HTT -| STX1A
STX1A -| CACNA1B
the complex of HTT + TP53 => BAX; BBC3
L-Glutamate -> GRM5; GRIN1/GRIN2B; GRIA1 group (GRIA1, GRIA2, GRIA3, GRIA4)
GRM5 -> GNAQ
GNAQ -> PLCB3 group (PLCB3, PLCB1, PLCB4, PLCB2)
PLCB3 group -> D-myo-Inositol 1,4,5-trisphosphate
D-myo-Inositol 1,4,5-trisphosphate -> ITPR1
DLG4 -> GRIN1/GRIN2B
Calcium cation -> TGM2
HTT -> ITPR1
HTT -| SDHA/SDHB/SDHC; UQCRFS1 group (UQCRFS1, CYTB, CYC1, UQCRC1, UQCRC2, UQCRH, UQCRB, UQCRQ, UQCR10, UQCR11)
HTT -| KCNJ10 (indirect effect)
the complex of ERN1 + TRAF2 -> MAP3K5
MAP3K5 -> MAP2K7
MAP2K7 -> MAPK10/MAPK9/MAPK8 (phosphorylation)
HTT -> MAP3K10
HTT -| the complex of PSMA6 group (PSMA6, PSMA2, PSMA4, PSMA8, PSMA7, PSMA5, PSMA1, PSMA3, PSMB6, PSMB7, PSMB3, PSMB2, PSMB5, PSMB1, PSMB4, 123795595 [PSMA1], 123798576 [PSMB3], 123778883 [PSMB1]) + PSMC2 group (PSMC2, PSMC1, PSMC4, PSMC6, PSMC3, PSMC5, PSMD2, PSMD1, PSMD3, PSMD9, PSMD12, PSMD11, PSMD6, PSMD7, PSMD13, PSMD4, PSMD14, PSMD8, ADRM1, SEM1, 123797383 [PSMD6], 123796487 [SHFM1])
MAP3K10 -> MAP2K7 (phosphorylation)
CYCS/123782054 [CYC]/123798082 [CYC] -> CASP9
CASP9 -> CASP3
APAF1 -> CASP9
MTOR -| the complex of ULK1/ULK2 + ATG13 + RB1CC1 + ATG101 (phosphorylation)
AMBRA1 -> BECN1/BECN2 (phosphorylation)
HTT -| BECN1/BECN2
ATG2A/ATG2B --- WIPI2/WIPI1
RB1CC1 -> the complex of BECN1/BECN2 + PIK3R4 + NRBF2 + PIK3C3 + ATG14 (phosphorylation)
the complex of BECN1/BECN2 + PIK3R4 + NRBF2 + PIK3C3 + ATG14 -> 1-Phosphatidyl-1D-myo-inositol 3-phosphate
1-Phosphatidyl-1D-myo-inositol 3-phosphate -> WIPI2/WIPI1

## Genes
SDHA (123799114): succinate dehydrogenase [ubiquinone] flavoprotein subunit, mitochondrial isoform X1 [K00234; EC 1.3.5.1]
SDHB (123796770): succinate dehydrogenase [ubiquinone] iron-sulfur subunit, mitochondrial [K00235; EC 1.3.5.1]
SDHC (123783229): succinate dehydrogenase cytochrome b560 subunit, mitochondrial [K00236]
UQCRFS1 (123776651): cytochrome b-c1 complex subunit Rieske, mitochondrial [K00411; EC 7.1.1.8]
CYTB (804840): cytochrome b [K00412]
CYC1 (123779343): ubiquinol-cytochrome c reductase cytochrome c1 subunit [K00413]
UQCRC1 (123779962): ubiquinol-cytochrome c reductase core subunit 1 [K00414]
UQCRC2 (123778813): ubiquinol-cytochrome c reductase core subunit 2 [K00415]
UQCRH (123793744): ubiquinol-cytochrome c reductase subunit 6 [K00416]
UQCRB (123797864): ubiquinol-cytochrome c reductase subunit 7 [K00417]
UQCRQ (123790360): ubiquinol-cytochrome c reductase subunit 8 [K00418]
UQCR10 (123788258): ubiquinol-cytochrome c reductase subunit 9 [K00419]
UQCR11 (123794011): ubiquinol-cytochrome c reductase subunit 10 [K00420]
GPX1 (123780034): glutathione peroxidase 1 [K00432; EC 1.11.1.9]
GPX8 (123790187): probable glutathione peroxidase 8 isoform X1 [K00432; EC 1.11.1.9]
GPX7 (123793689): glutathione peroxidase 7 isoform X1 [K00432; EC 1.11.1.9]
GPX5 (123794452): epididymal secretory glutathione peroxidase isoform X1 [K00432; EC 1.11.1.9]
GPX6 (123794453): glutathione peroxidase 6 [K00432; EC 1.11.1.9]
GPX2 (123800738): glutathione peroxidase 2 [K00432; EC 1.11.1.9]
GPX3 (123803714): glutathione peroxidase 3 [K00432; EC 1.11.1.9]
PIK3C3 (123787345): phosphatidylinositol 3-kinase catalytic subunit type 3 isoform X1 [K00914; EC 2.7.1.137]
APAF1 (123780504): apoptotic protease-activating factor 1 [K02084]
ATP8 (804836): ATP synthase F0 subunit 8 [K02125]
ATP6 (804838): ATP synthase F0 subunit 6 [K02126]
ATP5PB (123795077): ATP synthase F(0) complex subunit B1, mitochondrial [K02127]
ATP5MC3 (123794098): ATP synthase F(0) complex subunit C3, mitochondrial [K02128]
ATP5MC2 (123794686): ATP synthase F(0) complex subunit C2, mitochondrial [K02128]
ATP5MC1 (123802874): ATP synthase F(0) complex subunit C1, mitochondrial [K02128]
ATP5PF (123784171): ATP synthase-coupling factor 6, mitochondrial [K02131]
ATP5F1A (123787354): ATP synthase subunit alpha, mitochondrial [K02132]
ATP5F1B (123787239): ATP synthase subunit beta, mitochondrial [K02133; EC 7.1.2.2]
ATP5F1D (123794039): ATP synthase subunit delta, mitochondrial [K02134]
ATP5F1E (123803295): ATP synthase subunit epsilon, mitochondrial [K02135]
ATP5F1C (123802301): ATP synthase subunit gamma, mitochondrial isoform X1 [K02136]
ATP5PO (123784215): ATP synthase subunit O, mitochondrial [K02137]
123797560: F-type H+-transporting ATPase subunit d [K02138]
ATP5PD (123802976): ATP synthase subunit d, mitochondrial [K02138]
BAX (123776228): apoptosis regulator BAX isoform X1 [K02159]
CASP3 (123784520): caspase-3 [K02187; EC 3.4.22.56]
COX1 (804835): cytochrome c oxidase subunit I [K02256; EC 7.1.1.9]
COX2 (804844): cytochrome c oxidase subunit II [K02261]
COX3 (804841): cytochrome c oxidase subunit III [K02262]
COX4I1 (123776617): cytochrome c oxidase subunit 4 [K02263]
COX4I2 (123798702): cytochrome c oxidase subunit 4 [K02263]
COX5A (123790674): cytochrome c oxidase subunit 5a [K02264]
COX5B (123776038): cytochrome c oxidase subunit 5b [K02265]
123784571: cytochrome c oxidase subunit 5b [K02265]
COX6A2 (123784685): cytochrome c oxidase subunit 6a [K02266]
COX6A1 (123788280): cytochrome c oxidase subunit 6a [K02266]
123802677: cytochrome c oxidase subunit 6a [K02266]
COX6B2 (123787036): cytochrome c oxidase subunit 6b [K02267]
COX6B1 (123793890): cytochrome c oxidase subunit 6b [K02267]
123798599: cytochrome c oxidase subunit 6b [K02267]
COX6C (123797844): cytochrome c oxidase subunit 6c [K02268]
COX7A2 (123796368): cytochrome c oxidase subunit 7a [K02270]
COX7A1 (123797362): cytochrome c oxidase subunit 7a [K02270]
COX7A2L (123799794): cytochrome c oxidase subunit 7a [K02270]
COX7B (123794870): cytochrome c oxidase subunit 7b [K02271]
123799314: cytochrome c oxidase subunit 7b [K02271]
COX7B2 (123803988): cytochrome c oxidase subunit 7b [K02271]
123789241: cytochrome c oxidase subunit 7c [K02272]
COX7C (123791502): cytochrome c oxidase subunit 7c [K02272]
COX8A (123778503): cytochrome c oxidase subunit 8 [K02273]
123803966: cytochrome c oxidase subunit 8 [K02273]
PSMA1 (123791664): proteasome subunit alpha type-1 [K02725; EC 3.4.25.1]
123795595: LOW QUALITY PROTEIN: proteasome subunit alpha type-1-like [K02725; EC 3.4.25.1]
PSMA2 (123789444): proteasome subunit alpha type-2 [K02726; EC 3.4.25.1]
PSMA3 (123800569): proteasome subunit alpha type-3 [K02727; EC 3.4.25.1]
PSMA4 (123796868): proteasome subunit alpha type-4 isoform X1 [K02728; EC 3.4.25.1]
PSMA5 (123795114): proteasome subunit alpha type-5 [K02729; EC 3.4.25.1]
PSMA6 (123793908): proteasome subunit alpha type-6 [K02730; EC 3.4.25.1]
PSMA8 (123782020): proteasome subunit alpha-type 8 [K02731; EC 3.4.25.1]
PSMA7 (123790734): proteasome subunit alpha type-7 [K02731; EC 3.4.25.1]
PSMB1 (123775436): proteasome subunit beta type-1 [K02732; EC 3.4.25.1]
123778883: proteasome subunit beta type-1-like [K02732; EC 3.4.25.1]
PSMB2 (123782246): proteasome subunit beta type-2 isoform X1 [K02734; EC 3.4.25.1]
PSMB3 (123786545): proteasome subunit beta type-3 [K02735; EC 3.4.25.1]
123798576: LOW QUALITY PROTEIN: proteasome subunit beta type-3-like [K02735; EC 3.4.25.1]
PSMB4 (123787709): proteasome subunit beta type-4 [K02736; EC 3.4.25.1]
PSMB5 (123795788): proteasome subunit beta type-5 [K02737; EC 3.4.25.1]
PSMB6 (123792196): proteasome subunit beta type-6 [K02738; EC 3.4.25.1]
PSMB7 (123787983): proteasome subunit beta type-7 [K02739; EC 3.4.25.1]
POLR2A (123792144): DNA-directed RNA polymerase II subunit RPB1 [K03006; EC 2.7.7.6]
POLR2L (123775518): DNA-directed RNA polymerases I, II, and III subunit RPABC5 [K03007]
POLR2J (123777256): DNA-directed RNA polymerase II subunit RPB11-a [K03008]
123793553: DNA-directed RNA polymerases I, II, and III subunit RPABC4-like [K03009]
POLR2K (123797841): DNA-directed RNA polymerases I, II, and III subunit RPABC4 [K03009]
POLR2B (123804059): DNA-directed RNA polymerase II subunit RPB2 isoform X1 [K03010; EC 2.7.7.6]
POLR2C (123798447): DNA-directed RNA polymerase II subunit RPB3 [K03011]
POLR2D (123779503): DNA-directed RNA polymerase II subunit RPB4 [K03012]
POLR2E (123794041): DNA-directed RNA polymerases I, II, and III subunit RPABC1 [K03013]
POLR2F (123780800): DNA-directed RNA polymerases I, II, and III subunit RPABC2 [K03014]
POLR2G (123789810): DNA-directed RNA polymerase II subunit RPB7 [K03015]
POLR2H (123778928): DNA-directed RNA polymerases I, II, and III subunit RPABC3 [K03016]
POLR2I (123793917): DNA-directed RNA polymerase II subunit RPB9 [K03017]
PSMD2 (123778954): 26S proteasome non-ATPase regulatory subunit 2 [K03028]
PSMD4 (123787716): 26S proteasome non-ATPase regulatory subunit 4 isoform X1 [K03029]
PSMD14 (123781367): 26S proteasome non-ATPase regulatory subunit 14 [K03030]
PSMD8 (123784613): 26S proteasome non-ATPase regulatory subunit 8 [K03031]
PSMD1 (123790079): 26S proteasome non-ATPase regulatory subunit 1 isoform X1 [K03032]
PSMD3 (123781828): 26S proteasome non-ATPase regulatory subunit 3 [K03033]
PSMD12 (123802989): 26S proteasome non-ATPase regulatory subunit 12 [K03035]
PSMD11 (123776907): 26S proteasome non-ATPase regulatory subunit 11 [K03036]
123797383: 26S proteasome regulatory subunit N7 [K03037]
PSMD6 (123798817): 26S proteasome non-ATPase regulatory subunit 6 isoform X1 [K03037]
PSMD7 (123796376): 26S proteasome non-ATPase regulatory subunit 7 [K03038]
PSMD13 (123775544): 26S proteasome non-ATPase regulatory subunit 13 isoform X1 [K03039]
PSMC2 (123789377): 26S proteasome regulatory subunit 7 [K03061]
PSMC1 (123798900): 26S proteasome regulatory subunit 4 [K03062]
PSMC4 (123784136): 26S proteasome regulatory subunit 6B [K03063]
PSMC6 (123800643): 26S proteasome regulatory subunit 10B [K03064]
PSMC3 (123785025): 26S proteasome regulatory subunit 6A isoform X1 [K03065]
PSMC5 (123803021): 26S proteasome regulatory subunit 8 isoform X1 [K03066]
TBP (123775433): transcription initiation factor TFIID TATA-box-binding protein [K03120]
TBPL1 (123797572): TATA box-binding protein-like 1 [K03120]
TBPL2 (123800753): TATA box-binding protein-like 2 [K03120]
TAF4B (123782046): transcription initiation factor TFIID subunit 4B isoform X1 [K03129]
TAF4 (123790743): LOW QUALITY PROTEIN: transcription initiation factor TFIID subunit 4 [K03129]
TRAF2 (123796334): TNF receptor-associated factor 2 isoform X1 [K03173; EC 2.3.2.27]
ND1 (804833): NADH dehydrogenase subunit 1 [K03878; EC 7.1.1.2]
ND2 (804834): NADH dehydrogenase subunit 2 [K03879; EC 7.1.1.2]
ND3 (804845): NADH dehydrogenase subunit 3 [K03880; EC 7.1.1.2]
ND4 (804839): NADH dehydrogenase subunit 4 [K03881; EC 7.1.1.2]
ND4L (804842): NADH dehydrogenase subunit 4L [K03882; EC 7.1.1.2]
ND5 (804837): NADH dehydrogenase subunit 5 [K03883; EC 7.1.1.2]
ND6 (804843): NADH dehydrogenase subunit 6 [K03884; EC 7.1.1.2]
NDUFS1 (123798236): NADH-ubiquinone oxidoreductase 75 kDa subunit, mitochondrial [K03934; EC 7.1.1.2]
NDUFS2 (123783503): NADH dehydrogenase [ubiquinone] iron-sulfur protein 2, mitochondrial [K03935; EC 7.1.1.2]
NDUFS3 (123785035): NADH dehydrogenase [ubiquinone] iron-sulfur protein 3, mitochondrial [K03936; EC 7.1.1.2]
NDUFS4 (123803707): NADH dehydrogenase [ubiquinone] iron-sulfur protein 4, mitochondrial [K03937]
NDUFS5 (123776125): NADH dehydrogenase [ubiquinone] iron-sulfur protein 5 [K03938]
NDUFS6 (123799093): NADH dehydrogenase [ubiquinone] iron-sulfur protein 6, mitochondrial isoform X1 [K03939]
NDUFS7 (123794024): NADH dehydrogenase [ubiquinone] iron-sulfur protein 7, mitochondrial [K03940; EC 7.1.1.2]
NDUFS8 (123778395): NADH dehydrogenase [ubiquinone] iron-sulfur protein 8, mitochondrial isoform X1 [K03941; EC 7.1.1.2]
NDUFV1 (123778416): NADH dehydrogenase [ubiquinone] flavoprotein 1, mitochondrial isoform X1 [K03942; EC 7.1.1.2]
NDUFV2 (123789911): NADH dehydrogenase [ubiquinone] flavoprotein 2, mitochondrial [K03943; EC 7.1.1.2]
NDUFV3 (123777477): NADH dehydrogenase [ubiquinone] flavoprotein 3, mitochondrial isoform X1 [K03944]
NDUFA1 (123785620): NADH dehydrogenase [ubiquinone] 1 alpha subcomplex subunit 1 [K03945]
123787661: NADH dehydrogenase (ubiquinone) 1 alpha subcomplex subunit 1 [K03945]
123794646: NADH dehydrogenase (ubiquinone) 1 alpha subcomplex subunit 1 [K03945]
123795955: NADH dehydrogenase (ubiquinone) 1 alpha subcomplex subunit 1 [K03945]
123798818: NADH dehydrogenase (ubiquinone) 1 alpha subcomplex subunit 1 [K03945]
123799762: NADH dehydrogenase (ubiquinone) 1 alpha subcomplex subunit 1 [K03945]
NDUFA2 (123790272): NADH dehydrogenase [ubiquinone] 1 alpha subcomplex subunit 2 [K03946]
NDUFA3 (123786983): NADH dehydrogenase [ubiquinone] 1 alpha subcomplex subunit 3 [K03947]
123793221: NADH dehydrogenase (ubiquinone) 1 alpha subcomplex subunit 3 [K03947]
123780485: NADH dehydrogenase (ubiquinone) 1 alpha subcomplex subunit 4 [K03948]
123786465: NADH dehydrogenase (ubiquinone) 1 alpha subcomplex subunit 4 [K03948]
COXFA4L2 (123787225): NADH dehydrogenase [ubiquinone] 1 alpha subcomplex subunit 4-like 2 [K03948]
COXFA4 (123789236): cytochrome c oxidase subunit NDUFA4 [K03948]
NDUFA5 (123789009): NADH dehydrogenase [ubiquinone] 1 alpha subcomplex subunit 5 isoform X1 [K03949]
NDUFA6 (123780547): NADH dehydrogenase [ubiquinone] 1 alpha subcomplex subunit 6 [K03950]
NDUFA7 (123777567): NADH dehydrogenase [ubiquinone] 1 alpha subcomplex subunit 7 [K03951]
NDUFA8 (123788004): NADH dehydrogenase [ubiquinone] 1 alpha subcomplex subunit 8 [K03952]
NDUFA9 (123781567): NADH dehydrogenase [ubiquinone] 1 alpha subcomplex subunit 9, mitochondrial isoform X1 [K03953]
NDUFA10 (123790007): NADH dehydrogenase [ubiquinone] 1 alpha subcomplex subunit 10, mitochondrial isoform X1 [K03954]
NDUFAB1 (123778825): acyl carrier protein, mitochondrial [K03955]
NDUFA11 (123779018): NADH dehydrogenase [ubiquinone] 1 alpha subcomplex subunit 11 [K03956]
123778638: NADH dehydrogenase (ubiquinone) 1 beta subcomplex subunit 1 [K03957]
NDUFB1 (123798882): NADH dehydrogenase [ubiquinone] 1 beta subcomplex subunit 1 [K03957]
NDUFB2 (123788874): NADH dehydrogenase [ubiquinone] 1 beta subcomplex subunit 2, mitochondrial [K03958]
NDUFB3 (123798195): NADH dehydrogenase [ubiquinone] 1 beta subcomplex subunit 3 [K03959]
NDUFB4 (123784016): NADH dehydrogenase [ubiquinone] 1 beta subcomplex subunit 4 [K03960]
NDUFB5 (123786415): NADH dehydrogenase [ubiquinone] 1 beta subcomplex subunit 5, mitochondrial [K03961]
NDUFB6 (123781024): NADH dehydrogenase [ubiquinone] 1 beta subcomplex subunit 6 isoform X1 [K03962]
NDUFB7 (123801757): NADH dehydrogenase [ubiquinone] 1 beta subcomplex subunit 7 [K03963]
NDUFB8 (123795870): NADH dehydrogenase [ubiquinone] 1 beta subcomplex subunit 8, mitochondrial [K03964]
NDUFB9 (123797719): NADH dehydrogenase [ubiquinone] 1 beta subcomplex subunit 9 [K03965]
NDUFB10 (123783789): NADH dehydrogenase [ubiquinone] 1 beta subcomplex subunit 10 [K03966]
NDUFC1 (123793273): NADH dehydrogenase [ubiquinone] 1 subunit C1, mitochondrial [K03967]
NDUFC2 (123804239): NADH dehydrogenase [ubiquinone] 1 subunit C2 [K03968]
BDNF (123799466): brain-derived neurotrophic factor [K04355]
CASP8 (123798200): caspase-8 isoform X1 [K04398; EC 3.4.22.61]
CASP9 (123777792): caspase-9 isoform X1 [K04399; EC 3.4.22.62]
MAP3K10 (123784117): mitogen-activated protein kinase kinase kinase 10 [K04418; EC 2.7.11.25]
MAP3K5 (123803353): mitogen-activated protein kinase kinase kinase 5 isoform X1 [K04426; EC 2.7.11.25]
MAP2K7 (123777544): dual specificity mitogen-activated protein kinase kinase 7 isoform X1 [K04431; EC 2.7.12.2]
MAPK10 (123788054): mitogen-activated protein kinase 10 isoform X1 [K04440; EC 2.7.11.24]
MAPK9 (123790496): mitogen-activated protein kinase 9 isoform X1 [K04440; EC 2.7.11.24]
MAPK8 (123800287): mitogen-activated protein kinase 8 isoform X1 [K04440; EC 2.7.11.24]
TP53 (123792132): cellular tumor antigen p53 [K04451]
EP300 (123780918): histone acetyltransferase p300 isoform X1 [K04498; EC 2.3.1.48]
CREBBP (123783593): CREB-binding protein isoform X1 [K04498; EC 2.3.1.48]
HTT (123775561): huntingtin [K04533]
HIP1 (123784753): huntingtin-interacting protein 1 isoform X1 [K04559]
STX1A (123784739): syntaxin-1A [K04560]
SOD2 (123797500): superoxide dismutase [Mn], mitochondrial [K04564; EC 1.15.1.1]
SOD1 (123784194): superoxide dismutase [Cu-Zn] [K04565; EC 1.15.1.1]
GRM5 (123792340): metabotropic glutamate receptor 5 isoform X1 [K04604]
GNAQ (123781527): guanine nucleotide-binding protein G(q) subunit alpha isoform X1 [K04634]
IFT57 (123784085): intraflagellar transport protein 57 homolog [K04638]
CLTA (123781074): clathrin light chain A isoform X1 [K04644]
CLTB (123795703): clathrin light chain B isoform X1 [K04645]
CLTC (123777201): clathrin heavy chain 1 isoform X1 [K04646]
CLTCL1 (123803553): clathrin heavy chain 2 isoform X1 [K04646]
HAP1 (123781927): huntingtin-associated protein 1 [K04647]
DCTN1 (123786070): dynactin subunit 1 isoform X1 [K04648]
SP1 (123794698): transcription factor Sp1 [K04684]
CACNA1B (123796292): voltage-dependent N-type calcium channel subunit alpha-1B isoform X1 [K04849]
ITPR1 (123799165): inositol 1,4,5-trisphosphate receptor type 1 isoform X1 [K04958]
KCNJ10 (123783255): potassium inwardly-rectifying channel subfamily J member 10 [K05003]
GRIA1 (123788517): glutamate receptor 1 isoform X1 [K05197]
GRIA2 (123793191): glutamate receptor 2 [K05198]
GRIA3 (123797198): LOW QUALITY PROTEIN: glutamate receptor 3 [K05199]
GRIA4 (123792514): glutamate receptor 4 isoform X1 [K05200]
GRIN1 (123796318): glutamate receptor ionotropic, NMDA 1 isoform X1 [K05208]
GRIN2B (123781746): glutamate receptor ionotropic, NMDA 2B [K05210]
SLC1A2 (123799420): excitatory amino acid transporter 2 [K05613]
SLC1A3 (123785487): excitatory amino acid transporter 1 isoform X1 [K05614]
TGM2 (123796975): protein-glutamine gamma-glutamyltransferase 2 [K05625; EC 2.3.2.13]
PLCB3 (123778465): 1-phosphatidylinositol 4,5-bisphosphate phosphodiesterase beta-3 [K05858; EC 3.1.4.11]
PLCB1 (123799710): 1-phosphatidylinositol 4,5-bisphosphate phosphodiesterase beta-1 isoform X1 [K05858; EC 3.1.4.11]
PLCB4 (123799736): 1-phosphatidylinositol 4,5-bisphosphate phosphodiesterase beta-4 [K05858; EC 3.1.4.11]
PLCB2 (123804253): 1-phosphatidylinositol 4,5-bisphosphate phosphodiesterase beta-2 isoform X1 [K05858; EC 3.1.4.11]
VDAC1 (123790351): voltage-dependent anion-selective channel protein 1 [K05862]
SLC25A4 (123784508): ADP/ATP translocase 1 [K05863]
SLC25A5 (123787795): ADP/ATP translocase 2 [K05863]
SLC25A31 (123793297): ADP/ATP translocase 4 [K05863]
SLC25A6 (123802759): ADP/ATP translocase 3 [K05863]
CREB1 (123798247): cyclic AMP-responsive element-binding protein 1 isoform X1 [K05870]
HDAC1 (123782225): histone deacetylase 1 isoform X1 [K06067; EC 3.5.1.98]
HDAC2 (123792970): histone deacetylase 2 [K06067; EC 3.5.1.98]
ADRM1 (148108013): 26S proteasome regulatory subunit N13 [K06691]
PSMD9 (123779456): 26S proteasome non-ATPase regulatory subunit 9 [K06693]
PPARGC1A (123775818): peroxisome proliferator-activated receptor gamma coactivator 1-alpha isoform X1 [K07202]
MTOR (123779112): LOW QUALITY PROTEIN: serine/threonine-protein kinase mTOR [K07203; EC 2.7.11.1]
TUBA8 (123778141): tubulin alpha-8 chain isoform X1 [K07374]
TUBA4A (123779439): tubulin alpha-4A chain [K07374]
123785735: tubulin alpha-8 chain [K07374]
TUBA1A (123794780): tubulin alpha-1A chain [K07374]
TUBA1C (123794781): tubulin alpha-1C chain [K07374]
TUBA1B (123794782): tubulin alpha-1B chain [K07374]
123795654: tubulin alpha-3 chain [K07374]
TUBAL3 (123802293): tubulin alpha chain-like 3 [K07374]
123803591: tubulin alpha-3 chain [K07374]
TUBB3 (123776644): tubulin beta-3 chain [K07375]
TUBB4A (123779017): tubulin beta-4A chain [K07375]
TUBB (123794276): tubulin beta chain [K07375]
TUBB4B (123796304): tubulin beta-4B chain [K07375]
TUBB2A (123801487): tubulin beta-2A chain [K07375]
TUBB2B (123801555): tubulin beta-2B chain [K07375]
TUBB1 (123803293): tubulin beta-1 chain [K07375]
TUBB6 (123803542): tubulin beta-6 chain [K07375]
ULK2 (123779782): serine/threonine-protein kinase ULK2 [K08269; EC 2.7.11.1]
ATG13 (123785004): autophagy-related protein 13 isoform X1 [K08331]
PIK3R4 (123788371): phosphoinositide 3-kinase regulatory subunit 4 [K08333; EC 2.7.11.1]
BECN1 (123781873): beclin-1 isoform X1 [K08334]
BECN2 (123790998): beclin-2 [K08334]
PPARG (123801980): peroxisome proliferator-activated receptor gamma isoform X1 [K08530]
123782054: cytochrome c [K08738]
CYCS (123789159): cytochrome c [K08738]
123798082: cytochrome c [K08738]
UCP1 (123793102): mitochondrial brown fat uncoupling protein 1 [K08769]
ERN1 (123802936): serine/threonine-protein kinase/endoribonuclease IRE1 [K08852; EC 2.7.11.1, 3.1.26.-]
CREB5 (123789128): cyclic AMP-responsive element-binding protein 5 isoform X1 [K09047]
CREB3 (123781164): cyclic AMP-responsive element-binding protein 3 [K09048]
CREB3L4 (123783374): cyclic AMP-responsive element-binding protein 3-like protein 4 [K09048]
CREB3L2 (123788905): cyclic AMP-responsive element-binding protein 3-like protein 2 [K09048]
CREB3L3 (123796787): cyclic AMP-responsive element-binding protein 3-like protein 3 isoform X1 [K09048]
CREB3L1 (123799579): cyclic AMP-responsive element-binding protein 3-like protein 1 [K09048]
REST (123804029): RE1-silencing transcription factor [K09222]
PPIF (123783021): peptidyl-prolyl cis-trans isomerase F, mitochondrial [K09565; EC 5.2.1.8]
BBC3 (123776262): bcl-2-binding component 3 [K10132]
KIF5C (123782188): kinesin heavy chain isoform X1 [K10396; EC 5.6.1.3]
KIF5B (123784881): kinesin-1 heavy chain [K10396; EC 5.6.1.3]
KIF5A (123787210): LOW QUALITY PROTEIN: kinesin heavy chain [K10396; EC 5.6.1.3]
KLC2 (123778455): kinesin light chain 2 isoform X1 [K10407]
KLC1 (123778646): kinesin light chain 1 isoform X1 [K10407]
KLC4 (123794663): kinesin light chain 4 isoform X1 [K10407]
KLC3 (123800531): kinesin light chain 3 isoform X1 [K10407]
DNAH3 (123778829): dynein axonemal heavy chain 3 [K10408]
DNAH10 (123780016): dynein axonemal heavy chain 10 isoform X1 [K10408]
DNAH8 (123784814): dynein axonemal heavy chain 8 [K10408]
DNAH5 (123785430): dynein axonemal heavy chain 5 isoform X1 [K10408]
DNAH11 (123789188): LOW QUALITY PROTEIN: dynein axonemal heavy chain 11 [K10408]
DNAH14 (123791874): dynein axonemal heavy chain 14 isoform X1 [K10408]
DNAH9 (123792072): dynein axonemal heavy chain 9 [K10408]
DNAH2 (123792127): dynein axonemal heavy chain 2 [K10408]
DNAH7 (123798316): dynein axonemal heavy chain 7 [K10408]
DNAH1 (123798733): dynein axonemal heavy chain 1 [K10408]
DNAH12 (123798782): dynein axonemal heavy chain 12 [K10408]
DNAH6 (123799637): dynein axonemal heavy chain 6 [K10408]
DNAH17 (123802924): LOW QUALITY PROTEIN: dynein axonemal heavy chain 17 [K10408]
DNAI1 (123781205): dynein axonemal intermediate chain 1 [K10409]
DNALI1 (123782262): axonemal dynein light intermediate polypeptide 1 [K10410]
DNAL1 (123799003): dynein axonemal light chain 1 [K10411]
DNAL4 (123780783): dynein axonemal light chain 4 isoform X1 [K10412]
DCTN2 (123787213): dynactin subunit 2 isoform X1 [K10424]
DCTN3 (123781238): LOW QUALITY PROTEIN: dynactin subunit 3 [K10425]
DCTN4 (123803646): dynactin subunit 4 [K10426]
DCTN5 (123778816): dynactin subunit 5 [K10427]
DCTN6 (123780367): dynactin subunit 6 [K10428]
123786279: LOW QUALITY PROTEIN: dynactin subunit 6-like [K10428]
SEM1 (123789256): 26S proteasome complex subunit SEM1 [K10881]
123796487: 26S proteasome complex subunit SEM1-like [K10881]
DNAI2 (123803179): dynein axonemal intermediate chain 2 [K11143]
NDUFB11 (123787627): NADH dehydrogenase [ubiquinone] 1 beta subcomplex subunit 11, mitochondrial [K11351]
NDUFA12 (123780731): NADH dehydrogenase [ubiquinone] 1 alpha subcomplex subunit 12 [K11352]
123803761: NADH dehydrogenase (ubiquinone) 1 alpha subcomplex subunit 12 [K11352]
NDUFA13 (123779949): NADH dehydrogenase [ubiquinone] 1 alpha subcomplex subunit 13 [K11353]
SIN3A (123790664): paired amphipathic helix protein Sin3a [K11644]
AP2A2 (123775540): AP-2 complex subunit alpha-2 isoform X1 [K11824]
AP2A1 (123776283): LOW QUALITY PROTEIN: AP-2 complex subunit alpha-1 [K11824]
AP2B1 (123777178): AP-2 complex subunit beta isoform X1 [K11825]
AP2M1 (123778937): AP-2 complex subunit mu isoform X1 [K11826]
AP2S1 (123776315): AP-2 complex subunit sigma [K11827]
DLG4 (123792170): disks large homolog 4 isoform X1 [K11828]
RCOR1 (123779265): REST corepressor 1 [K11829]
TFAM (123782931): transcription factor A, mitochondrial [K11830]
NRF1 (123788962): nuclear respiratory factor 1 [K11831]
VDAC2 (123782868): voltage-dependent anion-selective channel protein 2 [K15040]
LOC123788811 (123788811): voltage-dependent anion channel protein 2 [K15040]
VDAC3 (123780315): voltage-dependent anion-selective channel protein 3 isoform X1 [K15041]
ACTR1B (123776008): beta-centractin [K16575]
ACTR1A (123795907): alpha-centractin [K16575]
ACTR10 (123800657): actin-related protein 10 [K16576]
RB1CC1 (123786734): RB1-inducible coiled-coil protein 1 isoform X1 [K17589]
ATG14 (123800612): beclin 1-associated autophagy-related key regulator [K17889]
ATG2A (123778272): autophagy-related protein 2 homolog A isoform X1 [K17906]
ATG2B (123803919): autophagy-related protein 2 homolog B isoform X1 [K17906]
WIPI2 (123802503): WD repeat domain phosphoinositide-interacting protein 2 isoform X1 [K17908]
WIPI1 (123802964): WD repeat domain phosphoinositide-interacting protein 1 isoform X1 [K17908]
AMBRA1 (123799572): activating molecule in BECN1-regulated autophagy protein 1 isoform X1 [K17985]
ATG101 (123794727): autophagy-related protein 101 [K19730]
NRBF2 (123782954): nuclear receptor-binding factor 2 isoform X1 [K21246]
ULK1 (123803317): serine/threonine-protein kinase ULK1 isoform X1 [K21357; EC 2.7.11.1]

The pathway described above: Huntington disease - Ursus americanus (American black bear)
KEGG pathway uar05016
Class: Human Diseases > Neurodegenerative disease
